Organism: Streptomyces roseochromogenus subsp. oscitans DS 12.976. Proteins placed by automatic annotation (unreviewed entries).

Member: glucosamine-1-phosphate N-acetyltransferase (EC 2.3.1.157); UDP-N-acetylglucosamine diphosphorylase (EC 2.7.7.23). Genes: glmU (M878_26935, V6K3H3)
  alpha-D-glucosamine 1-phosphate + acetyl-CoA = N-acetyl-alpha-D-glucosamine 1-phosphate + CoA + H(+) [RHEA:13725]
  N-acetyl-alpha-D-glucosamine 1-phosphate + UTP + H(+) = UDP-N-acetyl-alpha-D-glucosamine + diphosphate [RHEA:13509]

Pathway: LPS lipid A biosynthesis (bacterial outer membrane biogenesis) in Streptomyces roseochromogenus subsp. oscitans DS 12.976.
